Non-homologous end-joining - Tardiphaga robiniae
KEGG pathway trb03450
Organism: Tardiphaga robiniae (Prokaryotes > Bacteria > Alphaproteobacteria > Tardiphaga)
Projected from a reference pathway through KEGG orthologs, so not all of it need apply to this organism.
Class: Genetic Information Processing > Replication and repair

## Genes
HB776_00110: Ku protein [K10979]
HB776_01425: Ku protein [K10979]
HB776_29100: Ku protein [K10979]
ligD (HB776_01430): DNA ligase D [K01971; EC 6.5.1.1]
